L-methionine biosynthesis via salvage pathway in Wallemia mellicola CBS 633.66

Class: Amino-acid biosynthesis. Proteins placed by automatic annotation (unreviewed entries).

Sub-pathway: S-methyl-5-thio-alpha-D-ribose 1-phosphate from S-methyl-5'-thioadenosine (phosphorylase route)
Step 1 of 1: S-methyl-5'-thioadenosine phosphorylase (EC 2.4.2.28). Genes: WALSEDRAFT_68579 (I4YDR6)
  S-methyl-5'-thioadenosine + phosphate = 5-(methylsulfanyl)-alpha-D-ribose 1-phosphate + adenine [RHEA:11852]

Sub-pathway: L-methionine from S-methyl-5-thio-alpha-D-ribose 1-phosphate
Step 2 of 6: methylthioribulose 1-phosphate dehydratase (EC 4.2.1.109). Genes: MDE1 (WALSEDRAFT_60350, I4YCC9)
  5-(methylsulfanyl)-D-ribulose 1-phosphate = 5-methylsulfanyl-2,3-dioxopentyl phosphate + H2O [RHEA:15549]
Step 5 of 6: acireductone dioxygenase (Fe(2+)-requiring) (EC 1.13.11.54); acireductone dioxygenase (Ni(2+)-requiring) (EC 1.13.11.53). Genes: ADI1 (WALSEDRAFT_47856, I4Y8B5)
  1,2-dihydroxy-5-(methylsulfanyl)pent-1-en-3-one + O2 = 4-methylsulfanyl-2-oxobutanoate + formate + 2 H(+) [RHEA:24504]
  1,2-dihydroxy-5-(methylsulfanyl)pent-1-en-3-one + O2 = 3-(methylsulfanyl)propanoate + CO + formate + 2 H(+) [RHEA:14161]
